Organism: Erwinia amylovora ATCC 49946, genome GCF_000027205.1 (Gammaproteobacteria); 1 of 18 orthologous groups of one pathway present.

- VirD4, Type IV secretion/DNA transfer system ATPase VirD4/TraG/TraD (COG3505): EAM_RS17655 (WP_013036430.1, 733 aa)
Not found in this genome: VirB1 (COG6031), VirB2 (COG3838), VirB3 (COG3702), VirB4 (COG3451), VirB5 (COG6032), VirB6 (COG3704), VirB7 (COG6033), VirB8 (COG3736), VirB9 (COG3504), VirB10 (COG2948), VirB11 (COG0630), VirD2 (COG3843), VirJ (COG3946), TraF (COG4959), TrbD (COG5268), TrbF (COG3701), TrbL (COG3846)

Pathway or system: Type IV secretion system.
